Pathway: Phototransduction - fly - Trachypithecus francoisi (Francois's langur)
KEGG pathway tfn04745
Organism: Trachypithecus francoisi (Francois's langur) (Eukaryotes > Animals > Mammals > Primates)
Projected from a reference pathway through KEGG orthologs, so not all of it need apply to this organism.
Class: Organismal Systems > Sensory system

## Interactions and regulation (reference wiring, genes placed by orthology)
- CALM2 group (CALM2, CALML4, CALM1, CALML3, CALML5, CALM3, CALML6, 117069878 [CALM], 117070827 [CALM], 117079553 [CALM], 117095064 [CALM]) binds MYO3A.
- MYO3A binds ACTG1 group (ACTG1, ACTB, 117081956 [ACTB_G1], 117083152 [ACTB_G1], 117094375 [ACTB_G1]).
- GNAQ/GNG13 activates PLCB4 group (PLCB4, PLCB1, PLCB2, PLCB3).
- PLCB4 group activates Diacylglycerol and D-myo-Inositol 1,4,5-trisphosphate.
- Diacylglycerol activates PRKCA.
- PRKCA activates TRPC4 by phosphorylation.
- D-myo-Inositol 1,4,5-trisphosphate activates ITPR1.
- Arachidonate activates TRPC4.
- Calcium cation activates PRKCA.
- Calcium cation binds CALM2 group.
- Calcium cation acts indirectly on TRPC4.

## Genes
- GRK2 (117080248): beta-adrenergic receptor kinase 1 [K00910; EC 2.7.11.15]
- GRK3 (117096104): beta-adrenergic receptor kinase 2 isoform X1 [K00910; EC 2.7.11.15]
- CALM2 (117062348): calmodulin-2 [K02183]
- 117069878: calmodulin-1-like [K02183]
- CALML4 (117070455): LOW QUALITY PROTEIN: calmodulin-like protein 4 [K02183]
- 117070827: calmodulin-1 [K02183]
- CALM1 (117071553): calmodulin-1 [K02183]
- 117079553: calmodulin-1-like [K02183]
- CALML3 (117082197): calmodulin-like protein 3 [K02183]
- CALML5 (117082198): calmodulin-like protein 5 [K02183]
- CALM3 (117091446): calmodulin-3 [K02183]
- CALML6 (117093967): calmodulin-like protein 6 isoform X1 [K02183]
- 117095064: calmodulin-1-like [K02183]
- PRKCA (117067396): protein kinase C alpha type isoform X1 [K02677; EC 2.7.11.13]
- CAMK2A (117065600): calcium/calmodulin-dependent protein kinase type II subunit alpha isoform X1 [K04515; EC 2.7.11.17]
- CAMK2B (117073301): calcium/calmodulin-dependent protein kinase type II subunit beta isoform X1 [K04515; EC 2.7.11.17]
- CAMK2G (117081990): calcium/calmodulin-dependent protein kinase type II subunit gamma isoform X1 [K04515; EC 2.7.11.17]
- CAMK2D (117085812): calcium/calmodulin-dependent protein kinase type II subunit delta isoform X1 [K04515; EC 2.7.11.17]
- GNG13 (117097878): guanine nucleotide-binding protein G(I)/G(S)/G(O) subunit gamma-13 [K04547]
- GNAQ (117098435): guanine nucleotide-binding protein G(q) subunit alpha isoform X1 [K04634]
- ITPR1 (117083173): inositol 1,4,5-trisphosphate receptor type 1 isoform X1 [K04958]
- TRPC4 (117097101): transient receptor potential cation channel subfamily C member 4 [K04967]
- ACTG1 (117066827): actin, cytoplasmic 2 [K05692]
- ACTB (117072721): actin, cytoplasmic 1 [K05692]
- 117081956: actin, cytoplasmic 1-like [K05692]
- 117083152: actin [K05692]
- 117094375: LOW QUALITY PROTEIN: actin-like [K05692]
- PLCB4 (117068469): 1-phosphatidylinositol 4,5-bisphosphate phosphodiesterase beta-4 isoform X1 [K05858; EC 3.1.4.11]
- PLCB1 (117068471): 1-phosphatidylinositol 4,5-bisphosphate phosphodiesterase beta-1 isoform X1 [K05858; EC 3.1.4.11]
- PLCB2 (117070870): 1-phosphatidylinositol 4,5-bisphosphate phosphodiesterase beta-2 isoform X1 [K05858; EC 3.1.4.11]
- PLCB3 (117080608): 1-phosphatidylinositol 4,5-bisphosphate phosphodiesterase beta-3 [K05858; EC 3.1.4.11]
- MYO3A (117082337): myosin-IIIa [K08834; EC 2.7.11.1]
- DAGLB (117073671): sn1-specific diacylglycerol lipase beta isoform X1 [K13806; EC 3.1.1.116]
- DAGLA (117080156): sn1-specific diacylglycerol lipase alpha isoform X1 [K13806; EC 3.1.1.116]
- PPEF1 (117078038): serine/threonine-protein phosphatase with EF-hands 1 isoform X1 [K13807; EC 3.1.3.16]
- PPEF2 (117085468): serine/threonine-protein phosphatase with EF-hands 2 [K13807; EC 3.1.3.16]
